Methylglyoxal degradation in Botrytis porri

Class: Secondary metabolite metabolism. Proteins placed by automatic annotation (unreviewed entries).

Sub-pathway: (R)-lactate from methylglyoxal
Step 1 of 2: lactoylglutathione lyase (EC 4.4.1.5). Genes: BPOR_0912g00040 (A0A4Z1KLQ8)
  (R)-S-lactoylglutathione = methylglyoxal + glutathione [RHEA:19069]
Step 2 of 2: hydroxyacylglutathione hydrolase (EC 3.1.2.6). Genes: BPOR_0955g00050 (A0A4Z1KCS3)
  an S-(2-hydroxyacyl)glutathione + H2O = a 2-hydroxy carboxylate + glutathione + H(+) [RHEA:21864]
